Taurine and hypotaurine metabolism - Salinicoccus sp. HZC-1
KEGG pathway sahz00430
Organism: Salinicoccus sp. HZC-1 (Prokaryotes > Bacteria > Bacilli > Salinicoccus)
Genes are placed on KEGG's reference pathway by orthology. The organism may not use every step.
Only part of this genome's gene assignments is listed here.
Class: Metabolism > Metabolism of other amino acids

Reactions:
  Acetyl-CoA <=> Acetyl phosphate. Acetyl-CoA + Orthophosphate <=> CoA + Acetyl phosphate (R00230, EC 2.3.1.8). Catalysed by phosphate acetyltransferase: pta (ACKRAT_13575).
  L-Glutamate => 2-Oxoglutarate. L-Glutamate + NAD+ + H2O <=> 2-Oxoglutarate + Ammonia + NADH + H+ (R00243, EC 1.4.1.2). Catalysed by glutamate dehydrogenase: ACKRAT_02870.

Modules complete in this genome:
  Phosphate acetyltransferase-acetate kinase pathway, acetyl-CoA => acetate (M00579)
